EMBL GEMs Pseudarcicella hirudinis E92 LMG 26720 CCM 7988: Transport, extracellular
Organism: Pseudarcicella hirudinis E92 LMG 26720 CCM 7988
37 reactions and 19 genes.
The model file names no subsystems; reactions are grouped by the subsystem or pathway that their identifiers have in BiGG, VMH, KEGG or MetaCyc, so a group may be only a fragment of its pathway.

1. 4 aminobutyrate reversible transport in via proton symport (ABUTt2r)
   4-Aminobutanoate [extracellular space] + H+ [extracellular space] ⇌ 4-Aminobutanoate [cytosol] + H+ [cytosol]

2. Acetaldehyde reversible transport (ACALDt)
   Acetaldehyde [extracellular space] ⇌ Acetaldehyde [cytosol]
   Genes: none (spontaneous)

3. N-acetylneuraminate proton symport (ACNAMt2)
   N-Acetylneuraminate [extracellular space] + H+ [extracellular space] → N-Acetylneuraminate [cytosol] + H+ [cytosol]
   Genes: WP_092010955.1 or WP_092018379.1

4. 2 oxoglutarate reversible transport via symport (AKGt2r)
   2-Oxoglutarate [extracellular space] + H+ [extracellular space] ⇌ 2-Oxoglutarate [cytosol] + H+ [cytosol]
   Genes: WP_092010955.1

5. D arabinose reversible transport (ARAB_Dt)
   D Arabinose [extracellular space] ⇌ D Arabinose [cytosol]

6. L arganine reversible transport via proton symport (ARGt2r)
   L-Arginine [extracellular space] + H+ [extracellular space] → L-Arginine [cytosol] + H+ [cytosol]
   Genes: WP_092015018.1

7. Benzoate transport (diffusion) (BZt)
   Benzoate [extracellular space] ⇌ Benzoate [cytosol]
   Genes: none (spontaneous)

8. Choline transport via proton symport (CHLt2)
   Choline [extracellular space] + H+ [extracellular space] ⇌ Choline [cytosol] + H+ [cytosol]

9. CO2 transporter via diffusion (CO2t)
   CO2 [extracellular space] ⇌ CO2 [cytosol]
   Genes: none (spontaneous)

10. Deoxycytidine transport in via proton symport (DCYTt2)
   Deoxycytidine [extracellular space] + H+ [extracellular space] → Deoxycytidine [cytosol] + H+ [cytosol]
   Genes: WP_092012561.1

11. L-fucose transport via proton symport (FUCt)
   L-Fucose [extracellular space] + H+ [extracellular space] ⇌ L-Fucose [cytosol] + H+ [cytosol]
   Genes: WP_092017995.1

12. D-glucose transport in via proton symport (GLCt2)
   D-Glucose [extracellular space] + H+ [extracellular space] → D-Glucose [cytosol] + H+ [cytosol]
   Genes: WP_092012989.1

13. Glyceraldehyde facilitated diffusion (GLYALDt)
   D-Glyceraldehyde [extracellular space] ⇌ D-Glyceraldehyde [cytosol]
   Genes: WP_092018673.1

14. Glycolate transport via proton symport, reversible (GLYCLTt2r)
   Glycolate [extracellular space] + H+ [extracellular space] ⇌ Glycolate [cytosol] + H+ [cytosol]

15. Glycerol transport via channel (GLYCt)
   Glycerol [cytosol] ⇌ Glycerol [extracellular space]
   Genes: WP_092018673.1

16. Glutathione transport (GTHRDt2)
   Reduced glutathione [extracellular space] → Reduced glutathione [cytosol]

17. Guanine reversible transport via proton symport (GUAt2r)
   Guanine [extracellular space] + H+ [extracellular space] → Guanine [cytosol] + H+ [cytosol]
   Genes: WP_092012780.1

18. H2O transport via diffusion (H2Ot)
   H2O [extracellular space] ⇌ H2O [cytosol]
   Genes: none (spontaneous)

19. H2St
   Hydrogen sulfide [extracellular space] ⇌ Hydrogen sulfide [cytosol]
   Genes: none (spontaneous)

20. Hypoxanthine reversible transport via proton symport (HXANt2r)
   H+ [extracellular space] + Hypoxanthine [extracellular space] → H+ [cytosol] + Hypoxanthine [cytosol]
   Genes: WP_092012780.1

21. L-idonate transport via proton symport, reversible (IDONt2r), EC 3.6.3
   H+ [extracellular space] + L-Idonate [extracellular space] ⇌ H+ [cytosol] + L-Idonate [cytosol]
   Genes: WP_092018942.1

22. Potassium reversible transport  via proton symport (Kt2r)
   H+ [extracellular space] + Potassium [extracellular space] → H+ [cytosol] + Potassium [cytosol]
   Genes: WP_092019101.1

23. Lactose transport via proton symport (LCTSt)
   H+ [extracellular space] + Lactose [extracellular space] ⇌ H+ [cytosol] + Lactose [cytosol]

24. Sodium proton antiporter  HNA is 11 (NAt3_1)
   Sodium [cytosol] + H+ [extracellular space] → H+ [cytosol] + Sodium [extracellular space]
   Genes: WP_092010500.1

25. Ammonia reversible transport (NH4t)
   Ammonium [extracellular space] ⇌ Ammonium [cytosol]
   Genes: WP_092011796.1 (can also be spontaneous)

26. NMN permease (NMNP)
   NMN [extracellular space] → NMN [cytosol]
   Genes: WP_092018993.1

27. NO transport (diffusion) (NOt)
   Nitric oxide [extracellular space] ⇌ Nitric oxide [cytosol]

28. O2 transport  diffusion (O2t)
   O2 [extracellular space] ⇌ O2 [cytosol]
   Genes: none (spontaneous)

29. Phosphate reversible transport via symport (PIt2r)
   H+ [extracellular space] + Phosphate [extracellular space] ⇌ H+ [cytosol] + Phosphate [cytosol]
   Genes: WP_092018697.1

30. L proline reversible transport via proton symport (PROt2r)
   H+ [extracellular space] + L-Proline [extracellular space] ⇌ H+ [cytosol] + L-Proline [cytosol]
   Genes: WP_092010955.1 or WP_092017810.1

31. Na+/Proline-L symporter (PROt4)
   Sodium [extracellular space] + L-Proline [extracellular space] → Sodium [cytosol] + L-Proline [cytosol]
   Genes: WP_092017206.1

32. Putrescine/ornithine antiporter (PTRCORNt7)
   Ornithine [cytosol] + Putrescine [extracellular space] ⇌ Putrescine [cytosol] + Ornithine [extracellular space]
   Genes: WP_092010976.1

33. Pyridoxine transport via diffusion (PYDXNtr)
   Pyridoxine [extracellular space] ⇌ Pyridoxine [cytosol]

34. Spermidine transport out via proton antiport (SPMDt3)
   Spermidine [cytosol] + H+ [extracellular space] → H+ [cytosol] + Spermidine [extracellular space]
   Genes: WP_092013201.1

35. Succinate transport via proton symport (SUCCt2r)
   H+ [extracellular space] + Succinate [extracellular space] ⇌ H+ [cytosol] + Succinate [cytosol]
   Genes: WP_092011198.1

36. Urea transport via facilitate diffusion (UREAt)
   Urea [extracellular space] ⇌ Urea [cytosol]
   Genes: WP_092018673.1

37. Uridine transport in via proton symport (URIt2)
   H+ [extracellular space] + Uridine [extracellular space] → H+ [cytosol] + Uridine [cytosol]
   Genes: WP_092012561.1